Pathway: Arginine and proline metabolism - Nitrosospira sp. NRS527
KEGG pathway niz00330
Organism: Nitrosospira sp. NRS527 (Prokaryotes > Bacteria > Betaproteobacteria > Nitrosospira)
Projected from a reference pathway through KEGG orthologs, so not all of it need apply to this organism.
Class: Metabolism > Amino acid metabolism

Proline biosynthesis, glutamate => proline (module M00015, complete in this genome):
1) L-Glutamate => L-Glutamyl 5-phosphate. ATP + L-Glutamate <=> ADP + L-Glutamyl 5-phosphate (R00239, EC 2.7.2.11). Catalysed by glutamate 5-kinase: NNRS527_02032.
2) L-Glutamyl 5-phosphate => L-Glutamate 5-semialdehyde. L-Glutamate 5-semialdehyde + Orthophosphate + NADP+ <=> L-Glutamyl 5-phosphate + NADPH + H+ (R03313, EC 1.2.1.41). Catalysed by glutamate-5-semialdehyde dehydrogenase: NNRS527_00501.
3) L-Glutamate 5-semialdehyde <=> (S)-1-Pyrroline-5-carboxylate. L-Glutamate 5-semialdehyde <=> (S)-1-Pyrroline-5-carboxylate + H2O (R03314). Non-enzymatic.
4) (S)-1-Pyrroline-5-carboxylate <=> L-Proline. L-Proline + NADP+ <=> (S)-1-Pyrroline-5-carboxylate + NADPH + H+ (R01251, EC 1.5.1.2). Catalysed by pyrroline-5-carboxylate reductase: NNRS527_00576.

Proline metabolism (module M00972, partly present):
1) L-Ornithine <=> L-Glutamate 5-semialdehyde. L-Ornithine + 2-Oxoglutarate <=> L-Glutamate 5-semialdehyde + L-Glutamate (R00667, EC 2.6.1.13). Catalysed by ornithine--oxo-acid transaminase: NNRS527_00781.
2) L-Glutamate 5-semialdehyde <=> (S)-1-Pyrroline-5-carboxylate. L-Glutamate 5-semialdehyde <=> (S)-1-Pyrroline-5-carboxylate + H2O (R03314). Non-enzymatic.
3) (S)-1-Pyrroline-5-carboxylate <=> L-Proline. L-Proline + NAD+ <=> (S)-1-Pyrroline-5-carboxylate + NADH + H+ (R01248, EC 1.5.1.2). Catalysed by pyrroline-5-carboxylate reductase: NNRS527_00576. Alternatively: Reaction R01251 (NNRS527_00576), as in step 4 of module M00015.
4) L-Proline => (S)-1-Pyrroline-5-carboxylate. Reaction R01253. No gene is listed for this step.

Further reactions:
- N2-Succinyl-L-arginine => N2-Succinyl-L-ornithine. N2-Succinyl-L-arginine + 2 H2O <=> N2-Succinyl-L-ornithine + CO2 + 2 Ammonia (R04189, EC 3.5.3.23). Catalysed by succinylarginine dihydrolase: NNRS527_01859.
- L-Arginine => Agmatine. L-Arginine <=> Agmatine + CO2 (R00566, EC 4.1.1.19). Catalysed by arginine decarboxylase: NNRS527_01065.
- N4-Acetylaminobutanal => 4-Acetamidobutanoate. N4-Acetylaminobutanal + NAD+ + H2O <=> 4-Acetamidobutanoate + NADH + H+ (R05050, EC 1.2.1.3). Catalysed by aldehyde dehydrogenase (NAD+): NNRS527_00078.
- L-Ornithine => Putrescine. L-Ornithine <=> Putrescine + CO2 (R00670, EC 4.1.1.17). Catalysed by ornithine decarboxylase: NNRS527_02148.
- 4-Aminobutyraldehyde => 4-Aminobutanoate. 4-Aminobutyraldehyde + NADP+ + H2O <=> 4-Aminobutanoate + NADPH + H+ (R01986, EC 1.2.1.3). Catalysed by aldehyde dehydrogenase (NAD+): NNRS527_00078.
- 4-Aminobutyraldehyde => 4-Aminobutanoate. 4-Aminobutyraldehyde + NAD+ + H2O <=> 4-Aminobutanoate + NADH + H+ (R02549, EC 1.2.1.3). Catalysed by aldehyde dehydrogenase (NAD+): NNRS527_00078.
- L-1-Pyrroline-3-hydroxy-5-carboxylate => Hydroxyproline. Hydroxyproline + NAD+ <=> L-1-Pyrroline-3-hydroxy-5-carboxylate + NADH + H+ (R03291, EC 1.5.1.2). Catalysed by pyrroline-5-carboxylate reductase: NNRS527_00576.
- L-1-Pyrroline-3-hydroxy-5-carboxylate => Hydroxyproline. Hydroxyproline + NADP+ <=> L-1-Pyrroline-3-hydroxy-5-carboxylate + NADPH + H+ (R03293, EC 1.5.1.2). Catalysed by pyrroline-5-carboxylate reductase: NNRS527_00576.
- L-erythro-4-Hydroxyglutamate => (4R)-4-Hydroxy-2-oxoglutarate. L-erythro-4-Hydroxyglutamate + 2-Oxoglutarate <=> (4R)-4-Hydroxy-2-oxoglutarate + L-Glutamate (R05052, EC 2.6.1.1). Catalysed by aspartate aminotransferase: NNRS527_01425.
- L-erythro-4-Hydroxyglutamate => (4R)-4-Hydroxy-2-oxoglutarate. D-Aspartate + (4R)-4-Hydroxy-2-oxoglutarate <=> Oxaloacetate + L-erythro-4-Hydroxyglutamate (R05053, EC 2.6.1.21). Catalysed by D-alanine transaminase: NNRS527_02182.

Modules complete in this genome:
- Proline biosynthesis, glutamate => proline (M00015)
